A KEGG organism pathway
Organism: Prionailurus bengalensis (leopard cat) (Eukaryotes > Animals > Mammals > Carnivora)
The steps and any description are KEGG's general ones. This genome's genes are matched to them by orthology.

[Genes]
* IDE (122493029): insulin-degrading enzyme isoform X1 [K01408; EC 3.4.24.56]
* TNFRSF14 (122479828): tumor necrosis factor receptor superfamily member 14 isoform X1 [K05152]
* NECTIN1 (122483068): nectin-1 isoform X1 [K06081]
* ITGA5 (122473531): integrin alpha-5 [K06484]
* ITGB3 (122485742): integrin beta-3 [K06493]
* NECTIN2 (122493907): LOW QUALITY PROTEIN: nectin-2 [K06531]
* IGF2R (122490152): cation-independent mannose-6-phosphate receptor [K06564]
* 122471996: paired immunoglobulin-like type 2 receptor [K15411]
* PILRA (122472009): paired immunoglobulin-like type 2 receptor [K15411]

The pathway described above: Virion - Herpesvirus - Prionailurus bengalensis (leopard cat)
KEGG pathway pbg03266
Class: Genetic Information Processing > Information processing in viruses
